# Pentose phosphate pathway - Candidatus Kinetoplastidibacterium galati
KEGG pathway kga00030
Organism: Candidatus Kinetoplastidibacterium galati (Prokaryotes > Bacteria > Betaproteobacteria > Kinetoplastidibacterium)
Projected from a reference pathway through KEGG orthologs, so not all of it need apply to this organism.
Class: Metabolism > Carbohydrate metabolism

The pentose phosphate pathway is a process of glucose turnover that produces NADPH as reducing equivalents and pentoses as essential parts of nucleotides. There are two different phases in the pathway. One is irreversible oxidative phase in which glucose-6P is converted to ribulose-5P by oxidative decarboxylation, and NADPH is generated. The other is reversible non-oxidative phase in which phosphorylated sugars are interconverted to generate xylulose-5P, ribulose-5P, and ribose-5P. Phosphoribosyl pyrophosphate (PRPP) formed from ribose-5P is an activated compound used in the biosynthesis of histidine and purine/pyrimidine nucleotides. This pathway map also shows the Entner-Doudoroff pathway where 6-P-gluconate is dehydrated and then cleaved into pyruvate and glyceraldehyde-3P.

Pentose phosphate pathway, non-oxidative phase, fructose-6P => ribose-5P (module M00007, complete in this genome)
Step 1: D-Fructose 6-phosphate + D-Glyceraldehyde 3-phosphate <=> D-Erythrose 4-phosphate + D-Xylulose 5-phosphate (R01067, EC 2.2.1.1). Catalysed by transketolase: ST1E_0390.
Step 2: D-Erythrose 4-phosphate + D-Fructose 6-phosphate <=> Sedoheptulose 7-phosphate + D-Glyceraldehyde 3-phosphate. Sedoheptulose 7-phosphate + D-Glyceraldehyde 3-phosphate <=> D-Erythrose 4-phosphate + D-Fructose 6-phosphate (R08575, EC 2.2.1.2). Catalysed by transaldolase: ST1E_0406.
Step 3: Sedoheptulose 7-phosphate + D-Glyceraldehyde 3-phosphate <=> D-Ribose 5-phosphate + D-Xylulose 5-phosphate (R01641, EC 2.2.1.1). Catalysed by transketolase: ST1E_0390.
Step 4: D-Xylulose 5-phosphate <=> D-Ribulose 5-phosphate. D-Ribulose 5-phosphate <=> D-Xylulose 5-phosphate (R01529, EC 5.1.3.1). Catalysed by ribulose-phosphate 3-epimerase: ST1E_0277.
Step 5: D-Ribulose 5-phosphate <=> D-Ribose 5-phosphate. D-Ribose 5-phosphate <=> D-Ribulose 5-phosphate (R01056, EC 5.3.1.6). Catalysed by ribose 5-phosphate isomerase A: ST1E_0467.

Further reactions
D-Fructose 1,6-bisphosphate <=> D-Glyceraldehyde 3-phosphate. D-Fructose 1,6-bisphosphate <=> Glycerone phosphate + D-Glyceraldehyde 3-phosphate (R01068, EC 4.1.2.13). Catalysed by fructose-bisphosphate aldolase, class II: ST1E_0394.
D-Ribose 5-phosphate <=> 5-Phospho-alpha-D-ribose 1-diphosphate. ATP + D-Ribose 5-phosphate <=> AMP + 5-Phospho-alpha-D-ribose 1-diphosphate (R01049, EC 2.7.6.1). Catalysed by ribose-phosphate pyrophosphokinase: ST1E_0351.
D-Fructose 1,6-bisphosphate => D-Fructose 6-phosphate. D-Fructose 1,6-bisphosphate + H2O <=> D-Fructose 6-phosphate + Orthophosphate (R00762, EC 3.1.3.11). Catalysed by fructose-1,6-bisphosphatase I: ST1E_0694.

Modules complete in this genome
PRPP biosynthesis, ribose-5P => PRPP (M00005)
Pentose phosphate pathway, non-oxidative phase, fructose-6P => ribose-5P (M00007)
